One subsystem of EMBL GEMs Desulfotomaculum copahuensis LMa1, a genome-scale metabolic model of Desulfotomaculum copahuensis LMa1: 14 reactions and 12 genes.
The model file names no subsystems; reactions are grouped by the subsystem or pathway that their identifiers have in BiGG, VMH, KEGG or MetaCyc, so a group may be only a fragment of its pathway.

1. N-Formyl-L-glutamate amidohydrolase, EC 3.5.1.68
   H2O + N-Formyl-L-glutamate => Formate + L-Glutamate + 2 H+  (cytosol)

2. Histidinol-phosphate transaminase, EC 2.6.1.9
   L-Glutamate + 3-(Imidazol-4-yl)-2-oxopropyl phosphate => 2-Oxoglutarate + L-Histidinol phosphate  (cytosol)
   Genes: WP_066667428.1

3. Histidinol-phosphatase, EC 3.1.3.15
   H2O + L-Histidinol phosphate => L-Histidinol + Phosphate  (cytosol)

4. Histidinol dehydrogenase, EC 1.1.1.23
   H2O + L-Histidinol + 2 NAD+ => 3 H+ + L-Histidine + 2 NADH  (cytosol)

5. Histidase r, EC 4.3.1.3
   L-Histidine => Ammonium + Urocanate  (cytosol)
   Genes: WP_066668735.1

6. Urocanase, EC 4.2.1.49
   H2O + Urocanate => 4-Imidazolone-5-propanoate  (cytosol)
   Genes: WP_066668748.1

7. Imidazolonepropionase, EC 3.5.2.7
   H2O + 4-Imidazolone-5-propanoate => H+ + N-Formimidoyl-L-glutamate  (cytosol)
   Genes: WP_066668756.1 or WP_078060681.1

8. Phosphoribosylpyrophosphate synthetase, EC 2.7.6.1
   ATP + Alpha-D-Ribose 5-phosphate <=> AMP + H+ + 5-Phospho-alpha-D-ribose 1-diphosphate  (cytosol)
   Genes: WP_066667526.1

9. ATP phosphoribosyltransferase, EC 2.4.2.17
   ATP + 5-Phospho-alpha-D-ribose 1-diphosphate => Diphosphate + 1-(5-Phosphoribosyl)-ATP  (cytosol)
   Genes: WP_066669021.1

10. Phosphoribosyl-ATP pyrophosphatase, EC 3.6.1.31
   H2O + 1-(5-Phosphoribosyl)-ATP => H+ + Diphosphate + 1-(5-Phosphoribosyl)-AMP  (cytosol)
   Genes: WP_078060411.1

11. Phosphoribosyl-AMP cyclohydrolase, EC 3.5.4.19
   H2O + 1-(5-Phosphoribosyl)-AMP => 1-(5-Phosphoribosyl)-5-[(5-phosphoribosylamino)methylideneamino]imidazole-4-carboxamide  (cytosol)
   Genes: WP_078060411.1

12. 1-(5-phosphoribosyl)-5-[(5-phosphoribosylamino)methylideneamino)imidazole-4-carboxamide isomerase, EC 5.3.1.16
   1-(5-Phosphoribosyl)-5-[(5-phosphoribosylamino)methylideneamino]imidazole-4-carboxamide <=> 5-[(5-phospho-1-deoxyribulos-1-ylamino)methylideneamino]-1-(5-phosphoribosyl)imidazole-4-carboxamide  (cytosol)
   Genes: WP_066666770.1

13. Imidazole-glycerol-3-phosphate synthase, EC 4.1.3.-
   L-Glutamine + 5-[(5-phospho-1-deoxyribulos-1-ylamino)methylideneamino]-1-(5-phosphoribosyl)imidazole-4-carboxamide => 5-Amino-1-(5-Phospho-D-ribosyl)imidazole-4-carboxamide + D-erythro-1-(Imidazol-4-yl)glycerol 3-phosphate + L-Glutamate + H+  (cytosol)
   Genes: WP_066666879.1 or (WP_066666771.1 and WP_066666879.1)

14. Imidazoleglycerol-phosphate dehydratase, EC 4.2.1.19
   D-erythro-1-(Imidazol-4-yl)glycerol 3-phosphate => H2O + 3-(Imidazol-4-yl)-2-oxopropyl phosphate  (cytosol)
   Genes: WP_066667427.1

Genes: WP_066669021.1, WP_066668735.1, WP_066667428.1, WP_066666879.1, WP_066666771.1, WP_066667427.1, WP_066668756.1, WP_078060681.1, WP_078060411.1, WP_066666770.1, WP_066667526.1, WP_066668748.1

Subsystem: Histidine metabolism